# Clade-specific metabolism

Organism: Miscanthus sinensis
Source: MapMan bin assignment (PLAZA 5.0)

Clade-specific metabolism > Brassicaceae (30):
- Misin01G123400
- Misin01G236700
- Misin01G496500
- Misin02G111600
- Misin03G173500
- Misin04G184300
- Misin07G022400
- Misin07G022900
- Misin07G023200
- Misin07G061900
- Misin07G418600
- Misin07G418700
- Misin07G418800
- Misin07G431300
- Misin08G022700
- Misin08G061600
- Misin08G061700
- Misin08G061800
- Misin08G213300
- Misin08G213400
- Misin08G213500
- Misin08G225900
- Misin11G151200
- Misin11G271500
- Misin12G155100
- Misin12G280100
- Misin19G162900
- Misin19G163000
- MisinT227400
- MisinT336600

Identifier: 30
Child terms with annotated genes: Clade-specific metabolism > Brassicaceae (30)
